Organism: Elaeis guineensis. Proteins placed by automatic annotation (unreviewed entries).

Sub-pathway: GDP-L-fucose from GDP-alpha-D-mannose
Step 2 of 2: GDP-L-fucose synthase (EC 1.1.1.271). Genes: LOC105049885 (A0A6I9RKZ1), LOC105031979 (A0A6J0PAW9), LOC105031980 (A0A8N4ICJ8)
  GDP-beta-L-fucose + NADP(+) = GDP-4-dehydro-alpha-D-rhamnose + NADPH + H(+) [RHEA:18885]

Pathway: GDP-L-fucose biosynthesis via de novo pathway (nucleotide-sugar biosynthesis) in Elaeis guineensis.
